Organism: Brassica rapa
Source: PlantRegMap

Genes with the motif in their promoter (606):
LOC103827549, LOC103827560, LOC103827590, LOC103827593, LOC103827671, LOC103827680, LOC103827851, LOC103827867, LOC103827938, LOC103828117, LOC103828239, LOC103828276, LOC103828391, LOC103828513, LOC103828587, LOC103828615, LOC103828635, LOC103828783, LOC103829005, LOC103829028, LOC103829182, LOC103829413, LOC103829415, LOC103829442, LOC103829616,
LOC103829743, LOC103829770, LOC103829802, LOC103829842, LOC103829847, LOC103829879, LOC103829956, LOC103830013, LOC103830064, LOC103830191, LOC103830205, LOC103830333, LOC103830469, LOC103830575, LOC103830718, LOC103830728, LOC103830729, LOC103831021, LOC103831067, LOC103831245, LOC103831284, LOC103831294, LOC103831299, LOC103831360, LOC103831473,
LOC103831508, LOC103831541, LOC103831697, LOC103831768, LOC103831860, LOC103831893, LOC103831896, LOC103831899, LOC103831900, LOC103831902, LOC103831964, LOC103831998, LOC103832002, LOC103832037, LOC103832089, LOC103832196, LOC103832340, LOC103832736, LOC103832794, LOC103832795, LOC103833039, LOC103833102, LOC103833172, LOC103833196, LOC103833265,
LOC103833286, LOC103833289, LOC103833516, LOC103833778, LOC103834044, LOC103834055, LOC103834107, LOC103834208, LOC103834222, LOC103834319, LOC103834327, LOC103834449, LOC103834629, LOC103834887, LOC103834927, LOC103834971, LOC103835132, LOC103835374, LOC103835413, LOC103835451, LOC103835477, LOC103835571, LOC103835635, LOC103835934, LOC103835997,
LOC103836022, LOC103836025, LOC103836307, LOC103836430, LOC103836447, LOC103836524, LOC103836599, LOC103836683, LOC103836761, LOC103836774, LOC103836844, LOC103837031, LOC103837044, LOC103837160, LOC103837291, LOC103837347, LOC103837450, LOC103837468, LOC103837556, LOC103837711, LOC103837734, LOC103837803, LOC103837840, LOC103837872, LOC103837984,
LOC103838086, LOC103838095, LOC103838143, LOC103838221, LOC103838277, LOC103838285, LOC103838286, LOC103838296, LOC103838328, LOC103838405, LOC103838501, LOC103838700, LOC103838776, LOC103838831, LOC103838841, LOC103838860, LOC103838911, LOC103839019, LOC103839024, LOC103839264, LOC103839307, LOC103839369, LOC103839412, LOC103839436, LOC103839438,
LOC103839499, LOC103839532, LOC103839661, LOC103839663, LOC103839706, LOC103839847, LOC103840040, LOC103840094, LOC103840291, LOC103840376, LOC103840567, LOC103840715, LOC103840738, LOC103841025, LOC103841033, LOC103841149, LOC103841155, LOC103841197, LOC103841287, LOC103841346, LOC103841420, LOC103841444, LOC103841566, LOC103841669, LOC103841986,
LOC103842177, LOC103842178, LOC103842213, LOC103842298, LOC103842355, LOC103842378, LOC103842408, LOC103842656, LOC103842701, LOC103842709, LOC103842898, LOC103842941, LOC103843138, LOC103843203, LOC103843300, LOC103843550, LOC103843668, LOC103843683, LOC103843847, LOC103843939, LOC103843941, LOC103843945, LOC103843955, LOC103843956, LOC103843957,
LOC103844019, LOC103844086, LOC103844241, LOC103844309, LOC103844363, LOC103844378, LOC103844404, LOC103844474, LOC103844485, LOC103844532, LOC103844593, LOC103844668, LOC103844882, LOC103844909, LOC103844961, LOC103844976, LOC103845031, LOC103845056, LOC103845356, LOC103845423, LOC103845424, LOC103845524, LOC103845571, LOC103845574, LOC103845772,
LOC103845795, LOC103845817, LOC103845818, LOC103845902, LOC103845986, LOC103845990, LOC103845999, LOC103846014, LOC103846189, LOC103846193, LOC103846285, LOC103846289, LOC103846334, LOC103846355, LOC103846498, LOC103846517, LOC103846598, LOC103846690, LOC103846700, LOC103846717, LOC103846719, LOC103846756, LOC103846757, LOC103846800, LOC103846801,
LOC103846830, LOC103846889, LOC103847005, LOC103847184, LOC103847286, LOC103847355, LOC103847610, LOC103847612, LOC103847696, LOC103847746, LOC103848148, LOC103848212, LOC103848223, LOC103848250, LOC103848260, LOC103848273, LOC103848370, LOC103848376, LOC103848594, LOC103848644, LOC103848752, LOC103848776, LOC103848865, LOC103848916, LOC103849030,
LOC103849191, LOC103849196, LOC103849266, LOC103849463, LOC103849542, LOC103849695, LOC103849745, LOC103849965, LOC103850029, LOC103850073, LOC103850074, LOC103850129, LOC103850201, LOC103850343, LOC103850515, LOC103850542, LOC103850606, LOC103850607, LOC103850664, LOC103850689, LOC103850708, LOC103850919, LOC103850920, LOC103851106, LOC103851112,
LOC103851114, LOC103851188, LOC103851189, LOC103851199, LOC103851230, LOC103851321, LOC103851326, LOC103851475, LOC103851531, LOC103851554, LOC103851555, LOC103851609, LOC103851732, LOC103851741, LOC103851776, LOC103851842, LOC103851983, LOC103852009, LOC103852448, LOC103852784, LOC103852819, LOC103852965, LOC103852991, LOC103853101, LOC103853139,
LOC103853218, LOC103853363, LOC103853473, LOC103853797, LOC103853829, LOC103853831, LOC103853959, LOC103854160, LOC103854162, LOC103854259, LOC103854301, LOC103854325, LOC103854409, LOC103854561, LOC103854595, LOC103854737, LOC103854842, LOC103854912, LOC103854963, LOC103855055, LOC103855097, LOC103855099, LOC103855181, LOC103855230, LOC103855257,
LOC103855264, LOC103855481, LOC103855608, LOC103855693, LOC103855739, LOC103855811, LOC103855886, LOC103856159, LOC103856301, LOC103856302, LOC103856328, LOC103856357, LOC103856395, LOC103856489, LOC103856565, LOC103856586, LOC103856669, LOC103856671, LOC103856693, LOC103856844, LOC103856884, LOC103856899, LOC103856988, LOC103856998, LOC103857060,
LOC103857128, LOC103857399, LOC103857443, LOC103857658, LOC103857735, LOC103857879, LOC103857986, LOC103857993, LOC103858017, LOC103858077, LOC103858097, LOC103858138, LOC103858220, LOC103858254, LOC103858300, LOC103858302, LOC103858389, LOC103858598, LOC103858610, LOC103858613, LOC103858862, LOC103858915, LOC103859283, LOC103859414, LOC103859442,
LOC103859490, LOC103859715, LOC103859801, LOC103859885, LOC103859982, LOC103859986, LOC103860000, LOC103860076, LOC103860198, LOC103860201, LOC103860346, LOC103860384, LOC103860528, LOC103860586, LOC103860628, LOC103860668, LOC103860703, LOC103860713, LOC103860770, LOC103860826, LOC103861180, LOC103861314, LOC103861316, LOC103861403, LOC103861417,
LOC103861455, LOC103861533, LOC103861593, LOC103861723, LOC103861743, LOC103861763, LOC103861775, LOC103861891, LOC103862183, LOC103862385, LOC103862706, LOC103862747, LOC103862792, LOC103862795, LOC103862800, LOC103862966, LOC103863208, LOC103863288, LOC103863289, LOC103863294, LOC103863436, LOC103863526, LOC103863607, LOC103863608, LOC103863623,
LOC103863732, LOC103863793, LOC103864001, LOC103864084, LOC103864320, LOC103864512, LOC103864647, LOC103864866, LOC103865049, LOC103865119, LOC103865184, LOC103865219, LOC103865376, LOC103865633, LOC103865655, LOC103865684, LOC103865703, LOC103865709, LOC103865843, LOC103865964, LOC103866003, LOC103866048, LOC103866086, LOC103866383, LOC103866385,
LOC103866415, LOC103866454, LOC103866565, LOC103866591, LOC103866616, LOC103866622, LOC103866723, LOC103866883, LOC103866967, LOC103866990, LOC103867038, LOC103867039, LOC103867050, LOC103867052, LOC103867063, LOC103867194, LOC103867302, LOC103867310, LOC103867314, LOC103867363, LOC103867373, LOC103867469, LOC103867470, LOC103867521, LOC103867569,
LOC103867754, LOC103867906, LOC103868108, LOC103868179, LOC103868340, LOC103868456, LOC103868457, LOC103868503, LOC103868533, LOC103868534, LOC103868559, LOC103868641, LOC103868795, LOC103868804, LOC103868921, LOC103868943, LOC103869117, LOC103869257, LOC103869302, LOC103869397, LOC103869505, LOC103869570, LOC103869822, LOC103869894, LOC103869896,
LOC103870184, LOC103870223, LOC103870314, LOC103870367, LOC103870439, LOC103870483, LOC103870569, LOC103870654, LOC103870740, LOC103870862, LOC103870908, LOC103871116, LOC103871259, LOC103871305, LOC103871349, LOC103871526, LOC103871527, LOC103871609, LOC103871858, LOC103872130, LOC103872137, LOC103872228, LOC103872251, LOC103872302, LOC103872306,
LOC103872575, LOC103872591, LOC103872658, LOC103872837, LOC103872927, LOC103873016, LOC103873024, LOC103873031, LOC103873205, LOC103873251, LOC103873265, LOC103873296, LOC103873368, LOC103873382, LOC103873459, LOC103873463, LOC103873476, LOC103873482, LOC103873572, LOC103873580, LOC103873593, LOC103873703, LOC103873759, LOC103873761, LOC103873783,
LOC103873832, LOC103873937, LOC103873938, LOC103873991, LOC103874040, LOC103874041, LOC103874076, LOC103874099, LOC103874267, LOC103874495, LOC103874545, LOC103874604, LOC103874646, LOC103874651, LOC103874672, LOC103874729, LOC103874731, LOC103874766, LOC103874819, LOC103874827, LOC103874830, LOC103875392, LOC103875424, MIR5712, MIR5714,
TRNAA-AGC, TRNAK-UUU, TRNAQ-CUG, TRNAS-GCU, TRNAT-UGU, TRNAW-CCA

Regulon: LOC103873296 targets
